EMBL GEMs Sporolactobacillus nakayamae ATCC 700379: PHAs Metabolism
Organism: Sporolactobacillus nakayamae ATCC 700379
4 reactions.
The model file names no subsystems; reactions are grouped by the subsystem or pathway that their identifiers have in BiGG, VMH, KEGG or MetaCyc, so a group may be only a fragment of its pathway.

- (R)-3-Hydroxydecanoyl-[acyl-carrier protein] + CoA <-> Acyl carrier protein + (R)-Hydroxydecanoyl-CoA in the cytosol. 3 Hydroxyacyl ACPCoA Transacylase, no gene assigned.
- (R)-3-Hydroxydodecanoyl-[acyl-carrier protein] + CoA <-> Acyl carrier protein + (R)-3-Hydroxydodecanoyl-CoA in the cytosol. 3 Hydroxyacyl ACPCoA Transacylase, no gene assigned.
- 3-Oxododecanoyl-CoA + H+ + NADPH <-> NADP+ + (R)-3-Hydroxydodecanoyl-CoA in the cytosol. R  Hydroxyacyl CoANADP oxidoreductase, no gene assigned.
- 3-Oxodecanoyl-CoA + H+ + NADPH <-> NADP+ + (R)-Hydroxydecanoyl-CoA in the cytosol. 3R  3 Hydroxyacyl CoANADP oxidoreductase (EC 1.1.1.36), no gene assigned.